Gut microbiome atlas model msp_0688: Lysine degradation
Organism: unclassified Lachnospiraceae (metagenomic species pangenome msp_0688)
3 reactions.
The model file names no subsystems; reactions are grouped by the subsystem or pathway that their identifiers have in BiGG, VMH, KEGG or MetaCyc, so a group may be only a fragment of its pathway.

1. L-Lysine carboxy-lyase (rxn00322), EC 4.1.1.18
   L-Lysine + H+ → CO2 + Cadaverine  (cytosol)

2. 4-Trimethylammoniobutanal:NAD+ 1-oxidoreductase (rxn02350), EC 1.2.1.3, 1.2.1.47
   H2O + NAD + 4-Trimethylammoniobutanal → NADH + 2 H+ + gamma-butyrobetaine  (cytosol)

3. 5,10-Methylenetetrahydrofolate:glycine hydroxymethyltransferase (rxn02351), EC 2.1.2.1, 4.1.2.-
   Glycine + 4-Trimethylammoniobutanal ⇌ 3-Hydroxy-N6,N6,N6-trimethyl-L-lysine  (cytosol)